Organism: Mus musculus (translated from human by orthology)

Regulation collected from pathway and interaction resources:
- Usp8 (Ubiquitin carboxyl-terminal hydrolase 8) activates [this gene product] [HINT, HPRD, Lit-BM-17, SIGNOR; PMID 10982817, 17711858, 20736164, 29604273, 16520378]
- Jak3 activates [this gene product] [HPRD, NetPath, PhosphoPoint, SPIKE, SignaLink3, Wang; PMID 10899310, 9133424, 16189514, 23331499]
- Jak2 (Tyrosine-protein kinase JAK2) activates [this gene product] [HPRD, NetPath, PhosphoPoint, SIGNOR, SPIKE, SignaLink3, Wang; PMID 9133424, 23331499]
- Jak1 acts on [this gene product] [HPRD, PhosphoPoint, Wang; PMID 9133424]
- Ar (Androgen receptor) regulates transcription of [this gene product] [HTRIdb; PMID 20610535]
- Foxp3 (Forkhead box protein P3) regulates transcription of [this gene product] [HTRIdb; PMID 20554955]
- Transcription factors without a cited paper, each regulates transcription of [this gene product]: E2f1, E2f4 [PAZAR, RegNetwork, TRED, DoRothEA confidence A]
- Binding partners, no direction known: Arrb1 [HINT, InnateDB; PMID 20505072, 32753481]; Hgs [BioGRID, DIP, HINT, HPRD, HuRI, IntAct, Lit-BM-17, SPIKE, Wang; PMID 9407053, 19278655, 20505072, 24344129, 33961781, 35271311, 16189514, 29892012, 31515488, 13679051, 20736164, 24790097, 16713569]; Lcp2 [DOMINO, ELM, SPIKE; PMID 17235283, 11314042, 12176364, 12620234, 12773374, 20159979, 20736164]; Ppp1ca [HPRD, SPIKE; PMID 15231748, 16189514]; [this gene product] [HINT, NetPath; PMID 19278655, 20150893, 9133424]; Stambp [BioGRID, ELM, HINT, HPRD, IntAct, Lit-BM-17, SPIKE; PMID 15314065, 34102455, 10982817, 11314042, 12773374, 10383417, 16431367, 16730941, 17078930, 20159979, 24151880, 12810066, 16520378, 16760479, 16189514]; Timm8a1 [HPRD, Lit-BM-17, SPIKE; PMID 12745081, 16189514]; Ubc [BioGRID, DOMINO, HINT, IntAct, Lit-BM-17, SPIKE; PMID 19111546, 21187078, 23035694, 12750381, 17078930, 20150893, 20504764, 23314748, 26456826, 26601948, 28190767, 31699778, 16771824]

Target: Stam
Identifier: P70297
Protein name: Signal transducing adapter molecule 1